Pathway: Lipoic acid metabolism - Desulfovibrio ferrophilus
KEGG pathway dfl00785
Organism: Desulfovibrio ferrophilus (Prokaryotes > Bacteria > Thermodesulfobacteriota > Desulfovibrio)
The steps and any description are KEGG's general ones. This genome's genes are matched to them by orthology.
Class: Metabolism > Metabolism of cofactors and vitamins

## Lipoic acid biosynthesis, plants and bacteria, octanoyl-ACP => dihydrolipoyl-E2/H (module M00881, complete in this genome)
(1) Octanoyl-[acp] => [Lipoyl-carrier protein E2]-N6-octanoyl-L-lysine. Octanoyl-[acp] + Lipoyl-carrier protein E2 <=> [Lipoyl-carrier protein E2]-N6-octanoyl-L-lysine + Acyl-carrier protein (R12427, EC 2.3.1.181). Catalysed by lipoyl(octanoyl) transferase: DFE_0421.
(2) [Lipoyl-carrier protein E2]-N6-octanoyl-L-lysine => Enzyme N6-(dihydrolipoyl)lysine. [Lipoyl-carrier protein E2]-N6-octanoyl-L-lysine + [Fe-S] cluster scaffold protein carrying a [4Fe-4S]2+ cluster + 2 S-Adenosyl-L-methionine + 2 Reduced [2Fe-2S] ferredoxin + 8 H+ <=> Enzyme N6-(dihydrolipoyl)lysine + [Fe-S] cluster scaffold protein + 2 Hydrogen sulfide + 4 Fe2+ + 2 L-Methionine + 2 5'-Deoxyadenosine + 2 Oxidized [2Fe-2S] ferredoxin (R12423, EC 2.8.1.8). Catalysed by lipoyl synthase: DFE_0422.
(3) From the substrate of step 1: Octanoyl-[acp] => [Glycine cleavage system H]-N6-octanoyl-L-lysine. Octanoyl-[acp] + Glycine cleavage system H <=> [Glycine cleavage system H]-N6-octanoyl-L-lysine + Acyl-carrier protein (R12428, EC 2.3.1.181). Catalysed by lipoyl(octanoyl) transferase: DFE_0421.
(4) [Glycine cleavage system H]-N6-octanoyl-L-lysine => Dihydrolipoylprotein. [Glycine cleavage system H]-N6-octanoyl-L-lysine + [Fe-S] cluster scaffold protein carrying a [4Fe-4S]2+ cluster + 2 S-Adenosyl-L-methionine + 2 Reduced [2Fe-2S] ferredoxin + 8 H+ <=> Dihydrolipoylprotein + [Fe-S] cluster scaffold protein + 2 Hydrogen sulfide + 4 Fe2+ + 2 L-Methionine + 2 5'-Deoxyadenosine + 2 Oxidized [2Fe-2S] ferredoxin (R12424, EC 2.8.1.8). Catalysed by lipoyl synthase: DFE_0422.

## Glycine cleavage system (module M00621, complete in this genome)
(1) Glycine + Lipoylprotein <=> [Protein]-S8-aminomethyldihydrolipoyllysine + CO2 (R03425, EC 1.4.4.2). Catalysed by glycine cleavage system P protein (glycine dehydrogenase) subunit 1: DFE_1600; glycine cleavage system P protein (glycine dehydrogenase) subunit 2: DFE_1601.
(2) [Protein]-S8-aminomethyldihydrolipoyllysine + Tetrahydrofolate <=> Dihydrolipoylprotein + 5,10-Methylenetetrahydrofolate + Ammonia (R04125, EC 2.1.2.10). Catalysed by glycine cleavage system T protein (aminomethyltransferase): DFE_0916.
(3) Dihydrolipoylprotein <=> Lipoylprotein. Dihydrolipoylprotein + NAD+ <=> Lipoylprotein + NADH + H+ (R03815, EC 1.8.1.4). Catalysed by dihydrolipoyl dehydrogenase: DFE_1602.
(4) From the substrate of step 2: Glycine + Tetrahydrofolate => Ammonia + 5,10-Methylenetetrahydrofolate. Glycine + Tetrahydrofolate + NAD+ <=> 5,10-Methylenetetrahydrofolate + Ammonia + CO2 + NADH + H+ (R01221, EC 1.4.1.27). Catalysed by glycine cleavage system P protein (glycine dehydrogenase) subunit 1: DFE_1600; glycine cleavage system P protein (glycine dehydrogenase) subunit 2: DFE_1601; dihydrolipoyl dehydrogenase: DFE_1602; glycine cleavage system T protein (aminomethyltransferase): DFE_0916; glycine cleavage system H protein: DFE_1599.

## Further reactions
Enzyme N6-(dihydrolipoyl)lysine <=> Enzyme N6-(lipoyl)lysine. Enzyme N6-(dihydrolipoyl)lysine + NAD+ <=> Enzyme N6-(lipoyl)lysine + NADH + H+ (R07618, EC 1.8.1.4). Catalysed by dihydrolipoyl dehydrogenase: DFE_1602.

## Modules complete in this genome
Glycine cleavage system (M00621)
Pyruvate oxidation, pyruvate => acetyl-CoA (M00307)
Lipoic acid biosynthesis, plants and bacteria, octanoyl-ACP => dihydrolipoyl-E2/H (M00881)
